Organism: Paraburkholderia bannensis. Proteins placed by automatic annotation (unreviewed entries).

Member: phosphoenolpyruvate carboxykinase (GTP) (EC 4.1.1.32). Genes: pckG (F4827_000838, A0A7W9TT73)
  oxaloacetate + GTP = phosphoenolpyruvate + GDP + CO2 [RHEA:10388]
Member: pyruvate, water dikinase (EC 2.7.9.2). Genes: F4827_001409 (A0A7W9TWK6)
  pyruvate + ATP + H2O = phosphoenolpyruvate + AMP + phosphate + 2 H(+) [RHEA:11364]
Member: glucose-6-phosphate isomerase (EC 5.3.1.9). Genes: pgi (F4827_001563, A0A7W9WRQ3)
  alpha-D-glucose 6-phosphate = beta-D-fructose 6-phosphate [RHEA:11816]
Member: triose-phosphate isomerase (EC 5.3.1.1). Genes: tpiA (F4827_003591, A0A7W9WTV9)
  D-glyceraldehyde 3-phosphate = dihydroxyacetone phosphate [RHEA:18585]

Pathway: gluconeogenesis (carbohydrate biosynthesis) in Paraburkholderia bannensis.
